Organism: Triticum dicoccoides
Source: MapMan bin assignment (PLAZA 5.0)

Subgroup 1 (22):
- LOC119269587 (rop guanine nucleotide exchange factor 7-like)
- LOC119272065 (rop guanine nucleotide exchange factor 9-like)
- LOC119274933 (rop guanine nucleotide exchange factor 3-like)
- LOC119281461 (rho guanine nucleotide exchange factor 8-like)
- LOC119316798 (rho guanine nucleotide exchange factor 8-like)
- LOC119317561 (rop guanine nucleotide exchange factor 14-like)
- LOC119320429 (rho guanine nucleotide exchange factor 8-like)
- LOC119322798 (rop guanine nucleotide exchange factor 14-like)
- LOC119324615 (rop guanine nucleotide exchange factor 3-like)
- LOC119337445 (rop guanine nucleotide exchange factor 9-like)
- LOC119346859 (rop guanine nucleotide exchange factor 7-like)
- TRIDC1AG041850
- TRIDC1BG036920
- TRIDC1BG066430
- TRIDC2AG058930
- TRIDC2BG061990
- TRIDC3AG040250
- TRIDC3BG049840
- TRIDC3BG058940
- TRIDC5AG050030
- TRIDC5BG053790
- TRIDC6AG059430

Subgroup 2 (2):
- LOC119285578 (guanine nucleotide exchange factor SPIKE 1-like)
- LOC119296276 (guanine nucleotide exchange factor SPIKE 1-like)

Subgroup 3 (3):
- LOC119354637 (differentially expressed in FDCP 6 homolog)
- TRIDC4AG045340
- TRIDC4BG003290

MapMan bin: Multi-process regulation > Rop-GTPase regulatory system > RopGEF guanine nucleotide exchange factor activities
Identifier: 27.4.3
Parent bin: Multi-process regulation > Rop-GTPase regulatory system
Child terms with annotated genes: Multi-process regulation > Rop-GTPase regulatory system > RopGEF guanine nucleotide exchange factor activities > exchange factor (PRONE) (22); Multi-process regulation > Rop-GTPase regulatory system > RopGEF guanine nucleotide exchange factor activities > exchange factor (DHR2) (2); Multi-process regulation > Rop-GTPase regulatory system > RopGEF guanine nucleotide exchange factor activities > exchange factor (SWAP70) (3)
